MapMan bin: Photosynthesis > calvin cycle > ribulose-1,5-bisphosphat carboxylase/oxygenase (RuBisCo) activity > RuBisCo regulation > lysine N-methyltransferase (RbcMT)
Species: Oropetium thomaeum
Database: MapMan bin assignment (PLAZA 5.0)
Identifier: 1.2.1.3.1
Parent bin: Photosynthesis > calvin cycle > ribulose-1,5-bisphosphat carboxylase/oxygenase (RuBisCo) activity > RuBisCo regulation

Genes assigned to this bin (1):
- Ot_Chr2_g06047
